One subsystem of 1945581.3 (emmamglass/ProbioticsAndWomensHealth), a genome-scale metabolic model of Chryseobacterium mucoviscidosis: 4 reactions and 9 genes.
The model file names no subsystems; reactions are grouped by the subsystem or pathway that their identifiers have in BiGG, VMH, KEGG or MetaCyc, so a group may be only a fragment of its pathway.
Identifiers like cih:ATE47_06930 are KEGG genes, often of other species, which seem to stand in for this genome's matching genes.

- Glucurone + 2 H2O + NAD <-> D-Glucarate + NADH + 3 H+ in the cytosol. D-Glucuronolactone:NAD+ oxidoreductase (EC 1.2.1.3), encoded by cih:ATE47_06930 or say:TPY_1318 or csha:EG350_10385 or sld:T261_0279.
- L-Ascorbate 6-phosphate + H2O <-> 3-keto-L-gulonate-6-phosphate in the cytosol. L-ascorbate 6-phosphate lactonase (EC 3.1.1.-), encoded by plen:EIM92_01785.
- L-Gulonolactone + H2O <-> Gulonate + H+ in the cytosol. L-Gulono-1,4-lactone lactonohydrolase (EC 3.1.1.17, 3.1.1.25), encoded by add:HUW48_06260 or chh:A0O34_02110 or psl:Psta_4204.
- L-Galactose + NAD <-> L-Galactono-1,4-lactone + NADH + H+ in the cytosol. L-Galactose:Nad+ 1-Oxidoreductase (EC 1.1.1.122, 1.1.1.316), encoded by cih:ATE47_07400.

Subsystem: Ascorbate and aldarate metabolism